Predicted complex ROCK1-ROCK2-SPRTN
Organism: Homo sapiens
Complex Portal accession: CPX-18527

Components:
ROCK2 (Rho-associated protein kinase 2, UniProt O75116)
ROCK1 (Rho-associated protein kinase 1, UniProt Q13464)
SPRTN (DNA-dependent metalloprotease SPRTN, UniProt Q9H040)

hu.MAP: huMAP3_12086.1
Evidence: machine learning method evidence used in automatic assertion (ECO:0008004)